Flagellar assembly - Defluviicoccus sp. SSA4
KEGG pathway dex02040
Organism: Defluviicoccus sp. SSA4 (Prokaryotes > Bacteria > Alphaproteobacteria > Defluviicoccus)
Derived from the reference map by orthology, which does not show that the pathway is active here.
Class: Cellular Processes > Cell motility

Genes
  fliF (HWD60_09920): flagellar M-ring protein FliF [K02409]
  fliG (HWD60_09925): flagellar motor switch protein FliG [K02410]
  HWD60_09930: hypothetical protein [K02411]
  fliI (HWD60_09975): flagellar protein export ATPase FliI [K02412; EC 7.4.2.8]
  HWD60_06645: flagellar basal body-associated FliL family protein [K02415]
  fliM (HWD60_06640): flagellar motor switch protein FliM [K02416]
  fliN (HWD60_09935): flagellar motor switch protein FliN [K02417]
  HWD60_06605: FliO/MopB family protein [K02418]
  fliP (HWD60_06610): flagellar type III secretion system pore protein FliP [K02419]
  fliQ (HWD60_04925): flagellar biosynthesis protein FliQ [K02420]
  HWD60_04930: flagellar biosynthetic protein FliR [K02421]
  flhA (HWD60_09950): flagellar biosynthesis protein FlhA [K02400]
  flgA (HWD60_06660): flagellar basal body P-ring formation protein FlgA [K02386]
  flgC (HWD60_04910): flagellar basal body rod protein FlgC [K02388]
  HWD60_09910: flagellar hook assembly protein FlgD [K02389]
  HWD60_06870: flagellar hook-basal body complex protein [K02390]
  HWD60_09915: flagellar hook-basal body complex protein [K02390]
  HWD60_06650: flagellar hook-basal body complex protein [K02391]
  flgG (HWD60_06655): flagellar basal-body rod protein FlgG [K02392]
  HWD60_06665: flagellar basal body L-ring protein FlgH [K02393]
  HWD60_16330: flagellar basal body P-ring protein FlgI [K02394]
  HWD60_16335: rod-binding protein [K02395]
  flgK (HWD60_16345): flagellar hook-associated protein FlgK [K02396]
  HWD60_16350: hypothetical protein [K02397]
  HWD60_09895: flagellin [K02406]
  HWD60_09940: MotA/TolQ/ExbB proton channel family protein [K02556]
  motA (HWD60_12355): flagellar motor stator protein MotA [K02556]
  motB (HWD60_12360): flagellar motor protein MotB [K02557]
  rpoD (HWD60_19365): RNA polymerase sigma factor RpoD [K03086]
  rpoN (HWD60_15855): RNA polymerase factor sigma-54 [K03092]
  HWD60_09945: sigma-54-dependent Fis family transcriptional regulator [K10943]
